L-methionine biosynthesis via salvage pathway in Thermocatellispora tengchongensis

Class: Amino-acid biosynthesis. Proteins placed by automatic annotation (unreviewed entries).

Sub-pathway: L-methionine from S-methyl-5-thio-alpha-D-ribose 1-phosphate
Step 1 of 6: S-methyl-5-thioribose-1-phosphate isomerase (EC 5.3.1.23). Genes: mtnA (HNP84_001658, A0A840P7F2)
  5-(methylsulfanyl)-alpha-D-ribose 1-phosphate = 5-(methylsulfanyl)-D-ribulose 1-phosphate [RHEA:19989]
Step 2 of 6: methylthioribulose 1-phosphate dehydratase (EC 4.2.1.109). Genes: mtnB (HNP84_008155, A0A840PKT4)
  5-(methylsulfanyl)-D-ribulose 1-phosphate = 5-methylsulfanyl-2,3-dioxopentyl phosphate + H2O [RHEA:15549]
Step 3 of 6: acireductone synthase (EC 3.1.3.77). Genes: mtnC (HNP84_008154, A0A840PLA9)
  5-methylsulfanyl-2,3-dioxopentyl phosphate + H2O = 1,2-dihydroxy-5-(methylsulfanyl)pent-1-en-3-one + phosphate [RHEA:21700]
Step 5 of 6: acireductone dioxygenase (Fe(2+)-requiring) (EC 1.13.11.54); acireductone dioxygenase (Ni(2+)-requiring) (EC 1.13.11.53). Genes: mtnD (HNP84_008157, A0A840PKG6)
  1,2-dihydroxy-5-(methylsulfanyl)pent-1-en-3-one + O2 = 4-methylsulfanyl-2-oxobutanoate + formate + 2 H(+) [RHEA:24504]
  1,2-dihydroxy-5-(methylsulfanyl)pent-1-en-3-one + O2 = 3-(methylsulfanyl)propanoate + CO + formate + 2 H(+) [RHEA:14161]
